Organism: Prosthecobacter vanneervenii. Proteins placed by automatic annotation (unreviewed entries).

Member: phosphoenolpyruvate carboxykinase (GTP) (EC 4.1.1.32). Genes: pckG (HNQ65_004712, A0A7W8DM70)
  oxaloacetate + GTP = phosphoenolpyruvate + GDP + CO2 [RHEA:10388]
Member: glucose-6-phosphate isomerase (EC 5.3.1.9). Genes: pgi (HNQ65_000614, A0A7W7Y7T2)
  alpha-D-glucose 6-phosphate = beta-D-fructose 6-phosphate [RHEA:11816]
Member: triose-phosphate isomerase (EC 5.3.1.1). Genes: tpiA (HNQ65_004413, A0A7W8DM85)
  D-glyceraldehyde 3-phosphate = dihydroxyacetone phosphate [RHEA:18585]
Member: pyruvate carboxylase (EC 6.4.1.1). Genes: HNQ65_002310 (A0A7W7YAP2)
  hydrogencarbonate + pyruvate + ATP = oxaloacetate + ADP + phosphate + H(+) [RHEA:20844]

Pathway: gluconeogenesis (carbohydrate biosynthesis) in Prosthecobacter vanneervenii.
